EMBL GEMs Nitratireductor basaltis RR3 28: Carbohydrates and related molecules
Organism: Nitratireductor basaltis RR3 28
3 reactions and 2 genes.
The model file names no subsystems; reactions are grouped by the subsystem or pathway that their identifiers have in BiGG, VMH, KEGG or MetaCyc, so a group may be only a fragment of its pathway.

1. Aldehyde dehydrogenase  propanal  NAD
   H2O + NAD+ + Propanal => 2 H+ + NADH + Propionate (n-C3:0)  (cytosol)
   Genes: WP_075996937.1

2. Glyoxalate carboligase, EC 4.1.1.47
   2 Glyoxylate + H+ => CO2 + 2 Hydroxy 3 oxopropanoate  (cytosol)

3. 2 hydroxy 3 oxopropionate reductase  NAD, EC 1.1.1, 1.1.1.60
   (R)-Glycerate + NAD+ <=> H+ + NADH + 2 Hydroxy 3 oxopropanoate  (cytosol)
   Genes: WP_075995655.1